Organism: Pseudogemmobacter humi. Proteins placed by automatic annotation (unreviewed entries).

Sub-pathway: betaine aldehyde from choline (cytochrome c reductase route)
Step 1 of 1: choline dehydrogenase (EC 1.1.99.1). Genes: betA_4 (XINFAN_02670, A0A3P5X824)
  choline + A = betaine aldehyde + AH2 [RHEA:17433]

Sub-pathway: betaine from betaine aldehyde
Step 1 of 1: betaine-aldehyde dehydrogenase (EC 1.2.1.8). Genes: betB1 (XINFAN_02669, A0A3P5XIT9)
  betaine aldehyde + NAD(+) + H2O = glycine betaine + NADH + 2 H(+) [RHEA:15305]

Not placed at a step:
Other members. Genes: betI_3 (XINFAN_02668, A0A3P5XPN5)

Pathway: betaine biosynthesis via choline pathway (amine and polyamine biosynthesis) in Pseudogemmobacter humi.
